Detoxification

Organism: Amborella trichopoda
Source: Plant Reactome R-ATR-9613003

Inferred computationally, by protein orthology, from the curated rice pathway; names of forms and residue numbers follow that pathway's proteins.

Part of: Metabolism and regulation
Sub-pathways:
- Reactive oxygen species (ROS) homeostasis

Genes (sub-pathways included) (8): APX3, CSD1, CSD2, FSD2, FSD3, LOC18423687, LOC18432270, LOC18433706
Oryza sativa Japonica Group genes: RBOHE, RBOHF